A KEGG organism pathway
Organism: Lysobacter sp. TY2-98 (Prokaryotes > Bacteria > other Gammaproteobacteria > Lysobacter)
Genes are placed on KEGG's reference pathway by orthology. The organism may not use every step.

[Reaction sequence 1 (genes listed for only part of it)]
Step 1: D-Erythrose 4-phosphate <=> 4-Phospho-D-erythronate. Reaction R01825. No gene is listed for this step.
Step 2: 4-Phospho-D-erythronate <=> 2-Oxo-3-hydroxy-4-phosphobutanoate. Reaction R04210. No gene is listed for this step.
Step 3: 2-Oxo-3-hydroxy-4-phosphobutanoate <=> O-Phospho-4-hydroxy-L-threonine. O-Phospho-4-hydroxy-L-threonine + 2-Oxoglutarate <=> 2-Oxo-3-hydroxy-4-phosphobutanoate + L-Glutamate (R05085, EC 2.6.1.52). Catalysed by phosphoserine aminotransferase: DWG18_04830.
Step 4: O-Phospho-4-hydroxy-L-threonine => 2-Amino-3-oxo-4-phosphonooxybutyrate. O-Phospho-4-hydroxy-L-threonine + NAD+ <=> 2-Amino-3-oxo-4-phosphonooxybutyrate + NADH + H+ (R05681, EC 1.1.1.262). Catalysed by 4-hydroxythreonine-4-phosphate dehydrogenase: pdxA (DWG18_01625).
Step 5: 2-Amino-3-oxo-4-phosphonooxybutyrate => 3-Amino-2-oxopropyl phosphate. 2-Amino-3-oxo-4-phosphonooxybutyrate <=> 3-Amino-2-oxopropyl phosphate + CO2 (R07406, EC 1.1.1.262). Catalysed by 4-hydroxythreonine-4-phosphate dehydrogenase: pdxA.
Step 6: 3-Amino-2-oxopropyl phosphate => Pyridoxine phosphate. 3-Amino-2-oxopropyl phosphate + 1-Deoxy-D-xylulose 5-phosphate <=> Pyridoxine phosphate + Orthophosphate + 2 H2O (R05838, EC 2.6.99.2). Catalysed by pyridoxine 5-phosphate synthase: DWG18_13485.
Step 7: Pyridoxine phosphate => Pyridoxal phosphate. Pyridoxine phosphate + Oxygen <=> Hydrogen peroxide + Pyridoxal phosphate (R00278, EC 1.4.3.5). Catalysed by pyridoxamine 5'-phosphate oxidase: pdxH (DWG18_03090).

[Further reactions]
- O-Phospho-4-hydroxy-L-threonine => 4-Hydroxy-L-threonine. O-Phospho-4-hydroxy-L-threonine + H2O <=> 4-Hydroxy-L-threonine + Orthophosphate (R05086, EC 4.2.3.1). Catalysed by threonine synthase: DWG18_10400, DWG18_11975.
- Pyridoxine <=> Pyridoxal. Pyridoxine + Oxygen <=> Pyridoxal + Hydrogen peroxide (R01711, EC 1.4.3.5). Catalysed by pyridoxamine 5'-phosphate oxidase: pdxH.
- Pyridoxamine phosphate => Pyridoxal phosphate. Pyridoxamine phosphate + H2O + Oxygen <=> Pyridoxal phosphate + Ammonia + Hydrogen peroxide (R00277, EC 1.4.3.5). Catalysed by pyridoxamine 5'-phosphate oxidase: pdxH.
- Pyridoxamine <=> Pyridoxal. Pyridoxamine + H2O + Oxygen <=> Pyridoxal + Ammonia + Hydrogen peroxide (R01710, EC 1.4.3.5). Catalysed by pyridoxamine 5'-phosphate oxidase: pdxH.

Name of this pathway: Vitamin B6 metabolism - Lysobacter sp. TY2-98
KEGG pathway lyt00750
Class: Metabolism > Metabolism of cofactors and vitamins
